RNA processing > organelle machinery > ribonuclease activities
Vanilla planifolia, MapMan bin assignment (PLAZA 5.0)

Identifier: 16.11.1
Parent bin: RNA processing > organelle machinery
Child terms with annotated genes: RNA processing > organelle machinery > ribonuclease activities > polynucleotide phosphorylase (PNP) (5); RNA processing > organelle machinery > ribonuclease activities > exoribonuclease (RNase R) (2); RNA processing > organelle machinery > ribonuclease activities > endoribonuclease (RNase E) (1); RNA processing > organelle machinery > ribonuclease activities > exo-/endoribonuclease (RNase J) (1); RNA processing > organelle machinery > ribonuclease activities > endoribonuclease (CSP41) (3); RNA processing > organelle machinery > ribonuclease activities > exoribonuclease (ERIL) (2); RNA processing > organelle machinery > ribonuclease activities > endoribonuclease (MNU) (1); RNA processing > organelle machinery > ribonuclease activities > endoribonuclease (RNC3/4) (1); RNA processing > organelle machinery > ribonuclease activities > endoribonuclease (YbeY) (2)

RNA processing > organelle machinery > ribonuclease activities > polynucleotide phosphorylase (PNP) (5):
- HPP92_014138
- HPP92_011646
- HPP92_026507
- HPP92_026508
- HPP92_014245

RNA processing > organelle machinery > ribonuclease activities > exoribonuclease (RNase R) (2):
- HPP92_018140
- HPP92_018141

RNA processing > organelle machinery > ribonuclease activities > endoribonuclease (RNase E) (1):
HPP92_003032

RNA processing > organelle machinery > ribonuclease activities > exo-/endoribonuclease (RNase J) (1):
- HPP92_008938

RNA processing > organelle machinery > ribonuclease activities > endoribonuclease (CSP41) (3):
HPP92_010647, HPP92_010724, HPP92_017019

RNA processing > organelle machinery > ribonuclease activities > exoribonuclease (ERIL) (2):
- HPP92_003898
- HPP92_003869

RNA processing > organelle machinery > ribonuclease activities > endoribonuclease (MNU) (1):
- HPP92_002646

RNA processing > organelle machinery > ribonuclease activities > endoribonuclease (RNC3/4) (1):
HPP92_003969

RNA processing > organelle machinery > ribonuclease activities > endoribonuclease (YbeY) (2):
HPP92_003623, HPP92_005557
